N-acetylmuramate degradation in Adhaeribacter arboris

Class: Amino-sugar metabolism. Proteins placed by automatic annotation (unreviewed entries).

Member: N-acetylmuramic acid 6-phosphate etherase (EC 4.2.1.126). Genes: murQ (AHMF7605_22170, A0A2T2YKH6)
  N-acetyl-D-muramate 6-phosphate + H2O = N-acetyl-D-glucosamine 6-phosphate + (R)-lactate [RHEA:26410]
